One subsystem of EMBL GEMs Campylobacter corcagiensis CIT 045, a genome-scale metabolic model of Campylobacter corcagiensis CIT 045: 7 reactions and 5 genes.
The model file names no subsystems; reactions are grouped by the subsystem or pathway that their identifiers have in BiGG, VMH, KEGG or MetaCyc, so a group may be only a fragment of its pathway.

1. Fumarase, EC 4.2.1.2
   Fumarate + H2O <=> L-Malate  (cytosol)
   Genes: WP_025803469.1

2. Malate dehydrogenase, EC 1.1.1.37
   L-Malate + NAD+ <=> H+ + NADH + Oxaloacetate  (cytosol)
   Genes: WP_025803569.1

3. Citrate synthase, EC 2.3.3.3
   Acetyl-CoA + H2O + Oxaloacetate => Citrate + CoA + H+  (cytosol)
   Genes: WP_025801911.1

4. Aconitase, EC 4.2.1.3
   Citrate <=> Isocitrate  (cytosol)
   Genes: WP_025803384.1

5. Aconitase (half-reaction B, Isocitrate hydro-lyase), EC 4.2.1.3
   Cis-Aconitate + H2O <=> Isocitrate  (cytosol)
   Genes: WP_025803384.1

6. Isocitrate dehydrogenase (NADP), EC 1.1.1.42
   Isocitrate + NADP+ <=> 2-Oxoglutarate + CO2 + NADPH  (cytosol)
   Genes: WP_025803570.1

7. Aconitase (half-reaction A, Citrate hydro-lyase), EC 4.2.1.3
   Citrate <=> Cis-Aconitate + H2O  (cytosol)
   Genes: WP_025803384.1

Genes: WP_025803384.1, WP_025801911.1, WP_025803469.1, WP_025803570.1, WP_025803569.1

Subsystem: Citric Acid Cycle